Organism: Mycobacterium dioxanotrophicus. Proteins placed by automatic annotation (unreviewed entries).

Sub-pathway: 1,4-dihydroxy-2-naphthoate from chorismate
Step 2 of 7: 2-succinyl-5-enolpyruvyl-6-hydroxy-3-cyclohexene-1-carboxylic-acid synthase (EC 2.2.1.9). Genes: menD (BTO20_05535, A0A1Y0CDU7)
  isochorismate + 2-oxoglutarate + H(+) = 5-enolpyruvoyl-6-hydroxy-2-succinyl-cyclohex-3-ene-1-carboxylate + CO2 [RHEA:25593]
Step 4 of 7: o-succinylbenzoate synthase (EC 4.2.1.113). Genes: menC (BTO20_05500, A0A1Y0BYY6)
  (1R,6R)-6-hydroxy-2-succinyl-cyclohexa-2,4-diene-1-carboxylate = 2-succinylbenzoate + H2O [RHEA:10196]
Step 6 of 7: 1,4-dihydroxy-2-naphthoyl-CoA synthase (EC 4.1.3.36). Genes: menB (BTO20_05425, A0A1Y0BZ09), menB (BTO20_37245, A0A1Y0CG96)
  2-succinylbenzoyl-CoA + H(+) = 1,4-dihydroxy-2-naphthoyl-CoA + H2O [RHEA:26562]

Pathway: 1,4-dihydroxy-2-naphthoate biosynthesis (quinol/quinone metabolism) in Mycobacterium dioxanotrophicus.
